Organism: Peteryoungia ipomoeae. Proteins placed by automatic annotation (unreviewed entries).

Sub-pathway: UDP-alpha-D-glucuronate from UDP-alpha-D-glucose
Step 1 of 1: UDP-glucose 6-dehydrogenase (EC 1.1.1.22). Genes: FAA97_05165 (A0A4S8P5W1)
  UDP-alpha-D-glucose + 2 NAD(+) + H2O = UDP-alpha-D-glucuronate + 2 NADH + 3 H(+) [RHEA:23596]

Pathway: UDP-alpha-D-glucuronate biosynthesis (nucleotide-sugar biosynthesis) in Peteryoungia ipomoeae.
